Staphylococcus aureus M121

Carbohydrate-active enzymes of this genome, by CAZy family (locus or protein name [GenBank protein]).
Taxonomy ID: 1280
Lineage: cellular organisms; Bacteria; Bacillati; Bacillota; Bacilli; Caryophanales; Staphylococcaceae; Staphylococcus
Glycoside Hydrolases (GH) in 15 proteins; GlycosylTransferases (GT) in 22 proteins; Polysaccharide Lyases (PL) in 1 proteins; Carbohydrate Esterases (CE) in 2 proteins; Carbohydrate-Binding Modules (CBM) in 6 proteins

GH1
  EP54_01290 [AKK57436.1]
  EP54_11525 [AKK59322.1]
GH13
  EP54_07595 [AKK58625.1]
  EP54_02355 [AKK57641.1]
GH32
  EP54_10710 [AKK59179.1]
GH73
  EP54_12095 [AKK59428.1]
  EP54_09610 [AKK58978.1]
  EP54_04915 [AKK58120.1]
  EP54_08880 [AKK58877.1]
  EP54_13760 [AKK59752.1]
GH170
  EP54_00945 [AKK57368.1]
GHnc
  EP54_11015 [AKK59231.1]
  EP54_07220 [AKK58562.1]
  EP54_13395 [AKK59680.1]
  EP54_10340 [AKK59111.1]
GT2
  EP54_13870 [AKK59774.1]
  EP54_03635 [AKK57875.1]
  EP54_03320 [AKK57812.1]
  EP54_13365 [AKK59674.1]
  EP54_01250 [AKK57428.1]
GT4
  EP54_06995 [AKK58520.1]
  EP54_02900 [AKK57731.1]
  EP54_13780 [AKK59756.1]
  EP54_00630 [AKK57309.1]
  EP54_00780 [AKK57337.1]
  EP54_02895 [AKK57730.1]
  EP54_04830 [AKK58104.1]
  EP54_00795 [AKK57340.1]
GT8
  EP54_13775 [AKK59755.1]
GT26
  EP54_03300 [AKK57808.1]
GT28
  EP54_06800 [AKK58483.1]
  EP54_04725 [AKK58087.1]
GT51
  EP54_09575 [AKK58972.1]
  EP54_06955 [AKK58512.1]
  EP54_08650 [AKK58832.1]
GT119
  EP54_05210 [AKK58177.1]
  EP54_10960 [AKK59221.1]
PL8
  EP54_11590 [AKK59333.1]
CE4
  EP54_13880 [AKK59776.1]
CE9
  EP54_03620 [AKK57872.1]
CBM50
  EP54_03885 [AKK57924.1]
  EP54_00535 [AKK57290.1]
  EP54_07100 [AKK58541.1]
  EP54_05880 [AKK58308.1]
CBM50+CBM50
  EP54_03440 [AKK57836.1]
CBM50+CBM50+CBM50
  EP54_02300 [AKK57631.1]